Gnrh1
Organism: Mus musculus (translated from human by orthology)
Identifier: P13562
Protein name: Progonadoliberin-1

Regulation collected from pathway and interaction resources:
Pou3f2 (POU domain, class 3, transcription factor 2) activates Gnrh1 [SPIKE; PMID 15561800]
Otx2 induces transcription of Gnrh1 [ExTRI, NTNU.Curated; PMID 19965921, 22761896]
Pgr (Progesterone receptor) induces transcription of Gnrh1 [ExTRI, NTNU.Curated; PMID 15562029, 8734471]
Pou2f1 induces transcription of Gnrh1 [GEREDB, JASPAR, RegNetwork, TRED, TRRUST, DoRothEA confidence A; PMID 15138251, 15319450]
Irf2bpl (Probable E3 ubiquitin-protein ligase IRF2BPL) induces transcription of Gnrh1 [GOA, SIGNOR; PMID 17627301]
Nf1 (Neurofibromin) regulates transcription of Gnrh1 [TRRUST; PMID 15319450]
Pitx1 (Pituitary homeobox 1) represses transcription of Gnrh1 [SIGNOR, TRRUST, DoRothEA confidence D; PMID 19106114]
Pitx2 (Pituitary homeobox 2) represses transcription of Gnrh1 [SIGNOR, TRRUST, DoRothEA confidence D; PMID 19106114]
Pou3f1 (POU domain, class 3, transcription factor 1) induces transcription of Gnrh1 [GEREDB, JASPAR, RegNetwork, TRED, TRRUST, DoRothEA confidence A; PMID 9032292]
Pou3f2 (POU domain, class 3, transcription factor 2) induces transcription of Gnrh1 [JASPAR, RegNetwork, SIGNOR, TRED, TRRUST, DoRothEA confidence A; PMID 11875100]
Sp1 induces transcription of Gnrh1 [TFactS; PMID 16139796]
Transcription factors without a cited paper, each induces transcription of Gnrh1: Gata4, Sp3 [TFactS]
Transcription factors without a cited paper, each represses transcription of Gnrh1: Mef2a [TFactS]